ATMIN
Organism: Homo sapiens
Modification: phosphorylation
Evidence: text mining, prediction, high-throughput screens or automatic expansion of pathway diagrams; not curated as such by hand; the effect may be indirect
Protein name: ATM interactor

Proteins and sites reported downstream:
1. DPYSL2: Ser522 [Sparser; PMID 27149854]